AMP biosynthesis via de novo pathway in Dyadobacter soli

Class: Purine metabolism. Proteins placed by automatic annotation (unreviewed entries).

Sub-pathway: AMP from IMP
Step 1 of 2: adenylosuccinate synthase (EC 6.3.4.4). Genes: purA (SAMN04487996_101396, A0A1G6W0X8), purA (SAMN04487996_1297, A0A1G7ZTL1)
  IMP + L-aspartate + GTP = N(6)-(1,2-dicarboxyethyl)-AMP + GDP + phosphate + 2 H(+) [RHEA:15753]
Step 2 of 2: adenylosuccinate lyase (EC 4.3.2.2). Genes: SAMN04487996_106255 (A0A1G7F4I9)
  (2S)-2-[5-amino-1-(5-phospho-beta-D-ribosyl)imidazole-4-carboxamido]succinate = 5-amino-1-(5-phospho-beta-D-ribosyl)imidazole-4-carboxamide + fumarate [RHEA:23920]
  N(6)-(1,2-dicarboxyethyl)-AMP = fumarate + AMP [RHEA:16853]
